One subsystem of panAsp_v2 (panAsp-GEM), a genome-scale metabolic model of Aspergillus oryzae: 116 reactions and 38 genes.

- NADH + oxygen => 2 H2O + NAD(+) in the cytoplasm. Stearoyl-CoA 15-desaturase (EC 1.14.19.-), no gene assigned.
- ATP + CoA + Malonate <=> AMP + malonyl-CoA + diphosphate in the cytoplasm. malonate:CoA ligase (AMP-forming) (EC 6.2.1.76), encoded by cluster_1 or cluster_1624 or cluster_6473. Added from OtherAsp via addRxnsAndMets()
- acetyl-CoA + carboxybiotin-carboxyl-carrier protein <=> holo-[carboxylase] + malonyl-CoA in the cytoplasm. Acetyl-CoA carboxylase (EC 6.4.1.2), encoded by AO090011000838.
- malonyl-CoA + acyl-carrier protein <=> CoA + malonyl-[acp] in the cytoplasm. Malonyl CoA-acyl carrier protein transacylase (EC 2.3.1.39), encoded by AO090011000040 or AO090124000084 or AO090672000003;AO090672000005.
- acetyl-[acp] + malonyl-[acp] => CO2 + acyl-carrier protein + Acetoacetyl-[acp] in the cytoplasm. 3-oxoacyl-[acyl-carrier-protein] synthase I (EC 2.3.1.41), encoded by AO090001000696;AO090001000695.
- acetyl-CoA + acyl-carrier protein => acetyl-[acp] + CoA in the cytoplasm. Acetyl coenzyme A-acyl-carrier-protein transacylase (EC 2.3.1.38), encoded by AO090011000040 or AO090124000084.
- acetyl-[acp] + malonyl-[acp] + 2 NADPH => butyryl-[acp] + CO2 + H2O + 2 NADP(+) + acyl-carrier protein in the cytoplasm. Fatty-acid synthase (EC 2.3.1.85), encoded by AO090010000107 and AO090010000156 and AO090010000171 and AO090011000040 and AO090011000046;AO090010000644 and AO090026000012 and AO090124000083 and AO090124000084.
- NADPH + Acetoacetyl-[acp] <=> 3-hydroxybutyryl-[acp] + NADP(+) in the cytoplasm. 3-oxoacyl-[acyl-carrier-protein] reductase (EC 1.1.1.100), encoded by AO090120000044;AO090003000520 and AO090005000145 and AO090010000429 and AO090011000370 and AO090023000082 and AO090023000924;AO090010000538;AO090010000537.
- trans-but-2-enoyl-[acp] + NADPH <=> butyryl-[acp] + NADP(+) in the cytoplasm. Acetyl coenzyme A-acyl-carrier-protein transacylase (EC 1.3.1.9), encoded by AO090011000040 or AO090124000084.
- 3-oxohexanoyl-[acp] + NADPH <=> 3-hydroxyhexanoyl-[acp] + NADP(+) in the cytoplasm. 3-oxoacyl-[acyl-carrier-protein] reductase (EC 1.1.1.100), encoded by AO090120000044;AO090003000520 and AO090005000145 and AO090010000429 and AO090011000370 and AO090023000082 and AO090023000924;AO090010000538;AO090010000537.
- trans-hex-2-enoyl-[acp] + NADPH <=> hexanoyl-[acp] + NADP(+) in the cytoplasm. Acetyl coenzyme A-acyl-carrier-protein transacylase (EC 1.3.1.9), encoded by AO090011000040 or AO090124000084.
- 3-oxooctanoyl-[acp] + NADPH <=> 3-hydroxyoctanoyl-[acp] + NADP(+) in the cytoplasm. 3-oxoacyl-[acyl-carrier-protein] reductase (EC 1.1.1.100), encoded by AO090120000044;AO090003000520 and AO090005000145 and AO090010000429 and AO090011000370 and AO090023000082 and AO090023000924;AO090010000538;AO090010000537.
- trans-oct-2-enoyl-[acp] + NADPH <=> octanoyl-[acp] + NADP(+) in the cytoplasm. Acetyl coenzyme A-acyl-carrier-protein transacylase (EC 1.3.1.9), encoded by AO090011000040 or AO090124000084.
- 3-oxodecanoyl-[acp] + NADPH <=> 3-hydroxydecanoyl-[acp] + NADP(+) in the cytoplasm. 3-oxoacyl-[acyl-carrier-protein] reductase (EC 1.1.1.100), encoded by AO090120000044;AO090003000520 and AO090005000145 and AO090010000429 and AO090011000370 and AO090023000082 and AO090023000924;AO090010000538;AO090010000537.
- trans-dec-2-enoyl-[acp] + NADPH <=> decanoyl-[acp] + NADP(+) in the cytoplasm. Acetyl coenzyme A-acyl-carrier-protein transacylase (EC 1.3.1.9), encoded by AO090011000040 or AO090124000084.
- 3-oxolauroyl-[acp] + NADPH <=> 3-hydroxylauroyl-[acp] + NADP(+) in the cytoplasm. 3-oxoacyl-[acyl-carrier-protein] reductase (EC 1.1.1.100), encoded by AO090120000044;AO090003000520 and AO090005000145 and AO090010000429 and AO090011000370 and AO090023000082 and AO090023000924;AO090010000538;AO090010000537.
- trans-dodec-2-enoyl-[acp] + NADPH <=> lauroyl-[acp] + NADP(+) in the cytoplasm. Acetyl coenzyme A-acyl-carrier-protein transacylase (EC 1.3.1.9), encoded by AO090011000040 or AO090124000084.
- 3-oxomyristoyl-[acp] + NADPH <=> 3-hydroxymyristoyl-[acp] + NADP(+) in the cytoplasm. 3-oxoacyl-[acyl-carrier-protein] reductase (EC 1.1.1.100), encoded by AO090120000044;AO090003000520 and AO090005000145 and AO090010000429 and AO090011000370 and AO090023000082 and AO090023000924;AO090010000538;AO090010000537.
- trans-tetradec-2-enoyl-[acp] + NADPH <=> myristoyl-[acp] + NADP(+) in the cytoplasm. Acetyl coenzyme A-acyl-carrier-protein transacylase (EC 1.3.1.9), encoded by AO090011000040 or AO090124000084.
- 3-oxopalmitoyl-[acp] + NADPH <=> 3-hydroxypalmitoyl-[acp] + NADP(+) in the cytoplasm. 3-oxoacyl-[acyl-carrier-protein] reductase (EC 1.1.1.100), encoded by AO090120000044;AO090003000520 and AO090005000145 and AO090010000429 and AO090011000370 and AO090023000082 and AO090023000924;AO090010000538;AO090010000537.
- trans-hexadec-2-enoyl-[acp] + NADPH <=> palmitoyl-[acp] + NADP(+) in the cytoplasm. Acetyl coenzyme A-acyl-carrier-protein transacylase (EC 1.3.1.9), encoded by AO090011000040 or AO090124000084.
- 3-oxostearoyl-[acp] + NADPH <=> 3-hydroxystearoyl-[acp] + NADP(+) in the cytoplasm. 3-oxoacyl-[acyl-carrier-protein] reductase (EC 1.1.1.100), encoded by AO090120000044;AO090003000520 and AO090005000145 and AO090010000429 and AO090011000370 and AO090023000082 and AO090023000924;AO090010000538;AO090010000537.
- trans-octadec-2-enoyl-[acp] + NADPH <=> stearoyl-[acp] + NADP(+) in the cytoplasm. Acetyl coenzyme A-acyl-carrier-protein transacylase (EC 1.3.1.9), encoded by AO090011000040 or AO090124000084.
- NADP(+) + acyl-[acp] <=> NADPH + trans-2,3-Dehydroacyl-[acyl-carrier protein] in the cytoplasm. acyl-[acyl-carrier protein]:NADP+ oxidoreductase (EC 1.3.1.-, 1.3.1.10, 1.3.1.104, 1.3.1.39), encoded by cluster_109 or cluster_119 or cluster_159 or cluster_22 or cluster_385 or cluster_46 or cluster_844 or cluster_96. Added from OtherAsp via addRxnsAndMets()
- butyryl-[acp] + NADP(+) <=> trans-but-2-enoyl-[acp] + NADPH in the cytoplasm. butyryl-[acp]:NADP+ trans-2-oxidoreductase (EC 1.3.1.-, 1.3.1.10, 1.3.1.104, 1.3.1.39), encoded by cluster_109 or cluster_119 or cluster_159 or cluster_22 or cluster_385 or cluster_46 or cluster_844 or cluster_96. Added from OtherAsp via addRxnsAndMets()
- 3-hydroxybutyryl-[acp] <=> trans-but-2-enoyl-[acp] + H2O in the cytoplasm. Acetyl coenzyme A-acyl-carrier-protein transacylase (EC 4.2.1.58), encoded by AO090011000040 or AO090124000084.
- 3-hydroxybutyryl-[acp] + NADP(+) <=> NADPH + Acetoacetyl-[acp] in the cytoplasm. (3R)-3-hydroxybutanoyl-[acyl-carrier protein]:NADP+ oxidoreductase (EC 1.1.1.-, 1.1.1.100, 2.3.1.85, 2.3.1.86), encoded by cluster_109 or cluster_119 or cluster_14476 or cluster_14804 or cluster_159 or cluster_22 or cluster_2325 or cluster_46 or cluster_844 or cluster_96. Added from OtherAsp via addRxnsAndMets()
- acetyl-[acp] + malonyl-[acp] <=> CO2 + acyl-carrier protein + Acetoacetyl-[acp] in the cytoplasm. Acyl-[acyl-carrier-protein]:malonyl-[acyl-carrier-protein] C-acyltransferase (decarboxylating) (EC 2.3.1.179, 2.3.1.41, 2.3.1.85, 2.3.1.86), encoded by cluster_109 or cluster_119 or cluster_159 or cluster_22 or cluster_46 or cluster_844 or cluster_96. Added from OtherAsp via addRxnsAndMets()
- acetyl-CoA + acyl-carrier protein <=> acetyl-[acp] + CoA in the cytoplasm. acetyl-CoA:[acyl-carrier-protein] S-acetyltransferase (EC 2.3.1.-, 2.3.1.38, 2.3.1.85, 2.3.1.86), encoded by cluster_109 or cluster_119 or cluster_159 or cluster_22 or cluster_385 or cluster_46 or cluster_844 or cluster_96. Added from OtherAsp via addRxnsAndMets()
- malonyl-CoA + acyl-carrier protein <=> CoA + malonyl-[acp] in the cytoplasm. Malonyl-CoA:[acyl-carrier-protein] S-malonyltransferase (EC 2.3.1.-, 2.3.1.39, 2.3.1.85, 2.3.1.86), encoded by cluster_109 or cluster_119 or cluster_159 or cluster_22 or cluster_385 or cluster_46 or cluster_844 or cluster_96. Added from OtherAsp via addRxnsAndMets()
- butyryl-[acp] + malonyl-[acp] => 3-oxohexanoyl-[acp] + CO2 + acyl-carrier protein in the cytoplasm. 3-oxoacyl-[acyl-carrier-protein] synthase I (EC 2.3.1.41), encoded by AO090001000696;AO090001000695.
- palmitoyl-[acp] + H2O <=> palmitate + acyl-carrier protein in the cytoplasm. hexadecanoyl-[acyl-carrier protein] hydrolase (EC 2.3.1.85, 3.1.2.14), encoded by cluster_109 or cluster_119 or cluster_159 or cluster_22 or cluster_46 or cluster_844 or cluster_96. Added from OtherAsp via addRxnsAndMets()
- lauroyl-[acp] + malonyl-[acp] <=> 3-oxomyristoyl-[acp] + CO2 + acyl-carrier protein in the cytoplasm. dodecanoyl-[acyl-carrier-protein]:malonyl-[acyl-carrier-protein] C-acyltransferase (decarboxylating) (EC 2.3.1.179, 2.3.1.41, 2.3.1.85, 2.3.1.86), encoded by cluster_109 or cluster_119 or cluster_159 or cluster_22 or cluster_46 or cluster_844 or cluster_96. Added from OtherAsp via addRxnsAndMets()
- butyryl-[acp] + malonyl-[acp] <=> 3-oxohexanoyl-[acp] + CO2 + acyl-carrier protein in the cytoplasm. butyryl-[acyl-carrier protein]:malonyl-[acyl-carrier-protein] C-acyltransferase (decarboxylating) (EC 2.3.1.179, 2.3.1.41, 2.3.1.85, 2.3.1.86), encoded by cluster_109 or cluster_119 or cluster_159 or cluster_22 or cluster_46 or cluster_844 or cluster_96. Added from OtherAsp via addRxnsAndMets()
- hexanoyl-[acp] + malonyl-[acp] <=> 3-oxooctanoyl-[acp] + CO2 + acyl-carrier protein in the cytoplasm. hexanoyl-[acyl-carrier protein]:malonyl-[acyl-carrier-protein] C-acyltransferase (decarboxylating) (EC 2.3.1.179, 2.3.1.41, 2.3.1.85, 2.3.1.86), encoded by cluster_109 or cluster_119 or cluster_159 or cluster_22 or cluster_46 or cluster_844 or cluster_96. Added from OtherAsp via addRxnsAndMets()
- octanoyl-[acp] + malonyl-[acp] <=> 3-oxodecanoyl-[acp] + CO2 + acyl-carrier protein in the cytoplasm. Octanoyl-[acyl-carrier protein]:malonyl-[acyl-carrier-protein] C-acyltransferase (decarboxylating) (EC 2.3.1.179, 2.3.1.41, 2.3.1.85, 2.3.1.86), encoded by cluster_109 or cluster_119 or cluster_159 or cluster_22 or cluster_46 or cluster_844 or cluster_96. Added from OtherAsp via addRxnsAndMets()
- decanoyl-[acp] + malonyl-[acp] <=> 3-oxolauroyl-[acp] + CO2 + acyl-carrier protein in the cytoplasm. Decanoyl-[acyl-carrier protein]:malonyl-[acyl-carrier-protein] C-acyltransferase (decarboxylating) (EC 2.3.1.179, 2.3.1.41, 2.3.1.85, 2.3.1.86), encoded by cluster_109 or cluster_119 or cluster_159 or cluster_22 or cluster_46 or cluster_844 or cluster_96. Added from OtherAsp via addRxnsAndMets()
- myristoyl-[acp] + malonyl-[acp] <=> 3-oxopalmitoyl-[acp] + CO2 + acyl-carrier protein in the cytoplasm. Tetradecanoyl-[acyl-carrier protein]:malonyl-[acyl-carrier-protein] C-acyltransferase (decarboxylating) (EC 2.3.1.179, 2.3.1.41, 2.3.1.85, 2.3.1.86), encoded by cluster_109 or cluster_119 or cluster_159 or cluster_22 or cluster_46 or cluster_844 or cluster_96. Added from OtherAsp via addRxnsAndMets()
- myristoyl-[acp] + H2O <=> myristate + acyl-carrier protein in the cytoplasm. tetradecanoyl-[acyl-carrier protein] hydrolase (EC 3.1.2.14), encoded by cluster_109 or cluster_119 or cluster_159 or cluster_22 or cluster_46 or cluster_844 or cluster_96. Added from OtherAsp via addRxnsAndMets()
- palmitoyl-[acp] + CoA <=> palmitoyl-CoA + acyl-carrier protein in the cytoplasm. palmitoyl-[acp]:CoA S-palmitoyltransferase (EC 2.3.1.86, 2.3.1.-), encoded by cluster_385. Added from OtherAsp via addRxnsAndMets()
- 3-hydroxypalmitoyl-[acp] + NADP(+) <=> 3-oxopalmitoyl-[acp] + NADPH in the cytoplasm. (3R)-3-hydroxypalmitoyl-[acyl-carrier-protein]:NADP+ oxidoreductase (EC 1.1.1.-, 1.1.1.100, 2.3.1.85, 2.3.1.86), encoded by cluster_109 or cluster_119 or cluster_14476 or cluster_14804 or cluster_159 or cluster_22 or cluster_2325 or cluster_46 or cluster_844 or cluster_96. Added from OtherAsp via addRxnsAndMets()
- 3-hydroxylauroyl-[acp] + NADP(+) <=> 3-oxolauroyl-[acp] + NADPH in the cytoplasm. (3R)-3-hydroxydodecanoyl-[acyl-carrier-protein]:NADP+ oxidoreductase (EC 1.1.1.-, 1.1.1.100, 2.3.1.85, 2.3.1.86), encoded by cluster_109 or cluster_119 or cluster_14476 or cluster_14804 or cluster_159 or cluster_22 or cluster_2325 or cluster_46 or cluster_844 or cluster_96. Added from OtherAsp via addRxnsAndMets()
- 3-hydroxydecanoyl-[acp] + NADP(+) <=> 3-oxodecanoyl-[acp] + NADPH in the cytoplasm. (3R)-3-hydroxydecanoyl-[acyl-carrier-protein]:NADP+ oxidoreductase (EC 1.1.1.-, 1.1.1.100, 2.3.1.85, 2.3.1.86), encoded by cluster_109 or cluster_119 or cluster_14476 or cluster_14804 or cluster_159 or cluster_22 or cluster_2325 or cluster_46 or cluster_844 or cluster_96. Added from OtherAsp via addRxnsAndMets()
- 3-hydroxyoctanoyl-[acp] + NADP(+) <=> 3-oxooctanoyl-[acp] + NADPH in the cytoplasm. (3R)-3-hydroxyoctanoyl-[acyl-carrier-protein]:NADP+ oxidoreductase (EC 1.1.1.-, 1.1.1.100, 2.3.1.85, 2.3.1.86), encoded by cluster_109 or cluster_119 or cluster_14476 or cluster_14804 or cluster_159 or cluster_22 or cluster_2325 or cluster_46 or cluster_844 or cluster_96. Added from OtherAsp via addRxnsAndMets()
- 3-hydroxyhexanoyl-[acp] + NADP(+) <=> 3-oxohexanoyl-[acp] + NADPH in the cytoplasm. (3R)-3-hydroxyhexanoyl-[acyl-carrier-protein]:NADP+ oxidoreductase (EC 1.1.1.-, 1.1.1.100, 2.3.1.85, 2.3.1.86), encoded by cluster_109 or cluster_119 or cluster_14476 or cluster_14804 or cluster_159 or cluster_22 or cluster_2325 or cluster_46 or cluster_844 or cluster_96. Added from OtherAsp via addRxnsAndMets()
- 3-hydroxymyristoyl-[acp] + NADP(+) <=> 3-oxomyristoyl-[acp] + NADPH in the cytoplasm. (3R)-3-hydroxytetradecanoyl-[acyl-carrier-protein]:NADP+ oxidoreductase (EC 1.1.1.-, 1.1.1.100, 2.3.1.85, 2.3.1.86), encoded by cluster_109 or cluster_119 or cluster_14476 or cluster_14804 or cluster_159 or cluster_22 or cluster_2325 or cluster_46 or cluster_844 or cluster_96. Added from OtherAsp via addRxnsAndMets()
- butyryl-[acp] + malonyl-[acp] + 2 NADPH => hexanoyl-[acp] + CO2 + H2O + 2 NADP(+) + acyl-carrier protein in the cytoplasm. Fatty-acid synthase (EC 2.3.1.85), encoded by AO090010000107 and AO090010000156 and AO090010000171 and AO090011000040 and AO090011000046;AO090010000644 and AO090026000012 and AO090124000083 and AO090124000084.
- lauroyl-[acp] + NADP(+) <=> trans-dodec-2-enoyl-[acp] + NADPH in the cytoplasm. dodecanoyl-[acp]:NADP+ trans-2-oxidoreductase (EC 1.3.1.-, 1.3.1.10, 1.3.1.104, 1.3.1.39), encoded by cluster_109 or cluster_119 or cluster_159 or cluster_22 or cluster_385 or cluster_46 or cluster_844 or cluster_96. Added from OtherAsp via addRxnsAndMets()
- 3-hydroxylauroyl-[acp] <=> trans-dodec-2-enoyl-[acp] + H2O in the cytoplasm. Acetyl coenzyme A-acyl-carrier-protein transacylase (EC 4.2.1.61), encoded by AO090011000040 or AO090124000084.
- 3-hydroxylauroyl-[acp] <=> trans-dodec-2-enoyl-[acp] + H2O in the cytoplasm. (3R)-3-hydroxydodecanoyl-[acyl-carrier-protein] hydro-lyase (EC 2.3.1.-, 2.3.1.85, 2.3.1.86, 4.2.1.59), encoded by cluster_109 or cluster_119 or cluster_159 or cluster_22 or cluster_385 or cluster_46 or cluster_844 or cluster_96. Added from OtherAsp via addRxnsAndMets()
- hexanoyl-[acp] + NADP(+) <=> trans-hex-2-enoyl-[acp] + NADPH in the cytoplasm. hexanoyl-[acp]:NADP+ trans-2-oxidoreductase (EC 1.3.1.-, 1.3.1.10, 1.3.1.104, 1.3.1.39), encoded by cluster_109 or cluster_119 or cluster_159 or cluster_22 or cluster_385 or cluster_46 or cluster_844 or cluster_96. Added from OtherAsp via addRxnsAndMets()
- 3-hydroxyhexanoyl-[acp] <=> trans-hex-2-enoyl-[acp] + H2O in the cytoplasm. Acetyl coenzyme A-acyl-carrier-protein transacylase (EC 4.2.1.58), encoded by AO090011000040 or AO090124000084.
- 3-hydroxyhexanoyl-[acp] <=> trans-hex-2-enoyl-[acp] + H2O in the cytoplasm. (3R)-3-hydroxyhexanoyl-[acyl-carrier-protein] hydro-lyase (EC 2.3.1.-, 2.3.1.85, 2.3.1.86, 4.2.1.59), encoded by cluster_109 or cluster_119 or cluster_159 or cluster_22 or cluster_385 or cluster_46 or cluster_844 or cluster_96. Added from OtherAsp via addRxnsAndMets()
- octanoyl-[acp] + NADP(+) <=> trans-oct-2-enoyl-[acp] + NADPH in the cytoplasm. octanoyl-[acp]:NADP+ trans-2-oxidoreductase (EC 1.3.1.-, 1.3.1.10, 1.3.1.104, 1.3.1.39), encoded by cluster_109 or cluster_119 or cluster_159 or cluster_22 or cluster_385 or cluster_46 or cluster_844 or cluster_96. Added from OtherAsp via addRxnsAndMets()
- 3-hydroxyoctanoyl-[acp] <=> trans-oct-2-enoyl-[acp] + H2O in the cytoplasm. Acetyl coenzyme A-acyl-carrier-protein transacylase (EC 4.2.1.58), encoded by AO090011000040 or AO090124000084.
- 3-hydroxyoctanoyl-[acp] <=> trans-oct-2-enoyl-[acp] + H2O in the cytoplasm. (3R)-3-hydroxyoctanoyl-[acyl-carrier-protein] hydro-lyase (EC 2.3.1.-, 2.3.1.85, 2.3.1.86, 4.2.1.59), encoded by cluster_109 or cluster_119 or cluster_159 or cluster_22 or cluster_385 or cluster_46 or cluster_844 or cluster_96. Added from OtherAsp via addRxnsAndMets()
- decanoyl-[acp] + NADP(+) <=> trans-dec-2-enoyl-[acp] + NADPH in the cytoplasm. decanoyl-[acp]:NADP+ trans-2-oxidoreductase (EC 1.3.1.-, 1.3.1.10, 1.3.1.104, 1.3.1.39), encoded by cluster_109 or cluster_119 or cluster_159 or cluster_22 or cluster_385 or cluster_46 or cluster_844 or cluster_96. Added from OtherAsp via addRxnsAndMets()
- 3-hydroxydecanoyl-[acp] <=> trans-dec-2-enoyl-[acp] + H2O in the cytoplasm. Acetyl coenzyme A-acyl-carrier-protein transacylase (EC 4.2.1.60), encoded by AO090011000040 or AO090124000084.
- 3-hydroxydecanoyl-[acp] <=> trans-dec-2-enoyl-[acp] + H2O in the cytoplasm. (3R)-3-hydroxydecanoyl-[acyl-carrier-protein] hydro-lyase (EC 2.3.1.-, 2.3.1.85, 2.3.1.86, 4.2.1.59), encoded by cluster_109 or cluster_119 or cluster_159 or cluster_22 or cluster_385 or cluster_46 or cluster_844 or cluster_96. Added from OtherAsp via addRxnsAndMets()
- myristoyl-[acp] + NADP(+) <=> trans-tetradec-2-enoyl-[acp] + NADPH in the cytoplasm. tetradecanoyl-[acp]:NADP+ trans-2-oxidoreductase (EC 1.3.1.-, 1.3.1.10, 1.3.1.104, 1.3.1.39), encoded by cluster_109 or cluster_119 or cluster_159 or cluster_22 or cluster_385 or cluster_46 or cluster_844 or cluster_96. Added from OtherAsp via addRxnsAndMets()
- 3-hydroxymyristoyl-[acp] <=> trans-tetradec-2-enoyl-[acp] + H2O in the cytoplasm. Acetyl coenzyme A-acyl-carrier-protein transacylase (EC 4.2.1.61), encoded by AO090011000040 or AO090124000084.
- 3-hydroxymyristoyl-[acp] <=> trans-tetradec-2-enoyl-[acp] + H2O in the cytoplasm. (3R)-3-hydroxytetradecanoyl-[acyl-carrier-protein] hydro-lyase (EC 2.3.1.-, 2.3.1.85, 2.3.1.86, 4.2.1.59), encoded by cluster_109 or cluster_119 or cluster_159 or cluster_22 or cluster_385 or cluster_46 or cluster_844 or cluster_96. Added from OtherAsp via addRxnsAndMets()
- palmitoyl-[acp] + NADP(+) <=> trans-hexadec-2-enoyl-[acp] + NADPH in the cytoplasm. hexadecanoyl-[acp]:NADP+ trans-2-oxidoreductase (EC 1.3.1.-, 1.3.1.10, 1.3.1.104, 1.3.1.39), encoded by cluster_109 or cluster_119 or cluster_159 or cluster_22 or cluster_385 or cluster_46 or cluster_844 or cluster_96. Added from OtherAsp via addRxnsAndMets()
- 3-hydroxypalmitoyl-[acp] <=> trans-hexadec-2-enoyl-[acp] + H2O in the cytoplasm. Acetyl coenzyme A-acyl-carrier-protein transacylase (EC 4.2.1.61), encoded by AO090011000040 or AO090124000084.
- 3-hydroxypalmitoyl-[acp] <=> trans-hexadec-2-enoyl-[acp] + H2O in the cytoplasm. (3R)-3-hydroxypalmitoyl-[acyl-carrier-protein] hydro-lyase (EC 2.3.1.-, 2.3.1.85, 2.3.1.86, 4.2.1.59), encoded by cluster_109 or cluster_119 or cluster_159 or cluster_22 or cluster_385 or cluster_46 or cluster_844 or cluster_96. Added from OtherAsp via addRxnsAndMets()
- 3-oxostearoyl-[acp] + NADPH <=> 3-hydroxystearoyl-[acp] + NADP(+) in the cytoplasm. OtherAsp_R07763 (EC 1.1.1.100, 2.3.1.-), encoded by cluster_14476 or cluster_14804 or cluster_2325. Added from OtherAsp via addRxnsAndMets()
- 3-hydroxystearoyl-[acp] <=> trans-octadec-2-enoyl-[acp] + H2O in the cytoplasm. Acetyl coenzyme A-acyl-carrier-protein transacylase (EC 4.2.1.61), encoded by AO090011000040 or AO090124000084.
- hexanoyl-[acp] + malonyl-[acp] => 3-oxooctanoyl-[acp] + CO2 + acyl-carrier protein in the cytoplasm. 3-oxoacyl-[acyl-carrier-protein] synthase I (EC 2.3.1.41), encoded by AO090001000696;AO090001000695.
- hexanoyl-[acp] + malonyl-[acp] + 2 NADPH => octanoyl-[acp] + CO2 + H2O + 2 NADP(+) + acyl-carrier protein in the cytoplasm. Fatty-acid synthase (EC 2.3.1.85), encoded by AO090010000107 and AO090010000156 and AO090010000171 and AO090011000040 and AO090011000046;AO090010000644 and AO090026000012 and AO090124000083 and AO090124000084.
- octanoyl-[acp] + malonyl-[acp] => 3-oxodecanoyl-[acp] + CO2 + acyl-carrier protein in the cytoplasm. 3-oxoacyl-[acyl-carrier-protein] synthase I (EC 2.3.1.41), encoded by AO090001000696;AO090001000695.
- octanoyl-[acp] + malonyl-[acp] + 2 NADPH => decanoyl-[acp] + CO2 + H2O + 2 NADP(+) + acyl-carrier protein in the cytoplasm. Fatty-acid synthase (EC 2.3.1.85), encoded by AO090010000107 and AO090010000156 and AO090010000171 and AO090011000040 and AO090011000046;AO090010000644 and AO090026000012 and AO090124000083 and AO090124000084.
- decanoyl-[acp] + malonyl-[acp] => 3-oxolauroyl-[acp] + CO2 + acyl-carrier protein in the cytoplasm. 3-oxoacyl-[acyl-carrier-protein] synthase I (EC 2.3.1.41), encoded by AO090001000696;AO090001000695.
- decanoyl-[acp] + malonyl-[acp] + 2 NADPH => lauroyl-[acp] + CO2 + H2O + 2 NADP(+) + acyl-carrier protein in the cytoplasm. Fatty-acid synthase (EC 2.3.1.85), encoded by AO090010000107 and AO090010000156 and AO090010000171 and AO090011000040 and AO090011000046;AO090010000644 and AO090026000012 and AO090124000083 and AO090124000084.
- lauroyl-[acp] + malonyl-[acp] => 3-oxomyristoyl-[acp] + CO2 + acyl-carrier protein in the cytoplasm. 3-oxoacyl-[acyl-carrier-protein] synthase I (EC 2.3.1.41), encoded by AO090001000696;AO090001000695.
- lauroyl-[acp] + malonyl-[acp] + 2 NADPH => myristoyl-[acp] + CO2 + H2O + 2 NADP(+) + acyl-carrier protein in the cytoplasm. Fatty-acid synthase (EC 2.3.1.85), encoded by AO090010000107 and AO090010000156 and AO090010000171 and AO090011000040 and AO090011000046;AO090010000644 and AO090026000012 and AO090124000083 and AO090124000084.
- myristoyl-[acp] + malonyl-[acp] => 3-oxopalmitoyl-[acp] + CO2 + acyl-carrier protein in the cytoplasm. 3-oxoacyl-[acyl-carrier-protein] synthase I (EC 2.3.1.41), encoded by AO090001000696;AO090001000695.
- myristoyl-[acp] + malonyl-[acp] + 2 NADPH => palmitoyl-[acp] + CO2 + H2O + 2 NADP(+) + acyl-carrier protein in the cytoplasm. Fatty-acid synthase (EC 2.3.1.85), encoded by AO090010000107 and AO090010000156 and AO090010000171 and AO090011000040 and AO090011000046;AO090010000644 and AO090026000012 and AO090124000083 and AO090124000084.
- palmitoyl-[acp] + malonyl-[acp] => 3-oxostearoyl-[acp] + CO2 + acyl-carrier protein in the cytoplasm. 3-oxoacyl-[acyl-carrier-protein] synthase I (EC 2.3.1.179), encoded by AO090001000696;AO090001000695.
- palmitoyl-[acp] + malonyl-[acp] + 2 NADPH => stearoyl-[acp] + CO2 + H2O + 2 NADP(+) + acyl-carrier protein in the cytoplasm. Fatty-acid synthase (EC 2.3.1.85), encoded by AO090010000107 and AO090010000156 and AO090010000171 and AO090011000040 and AO090011000046;AO090010000644 and AO090026000012 and AO090124000083 and AO090124000084.
- stearoyl-[acp] + NADH + oxygen => oleoyl-[acp] + 2 H2O + NAD(+) in the cytoplasm. Stearoyl-CoA 9-desaturase (EC 1.14.19.1), encoded by AO090026000797;AO090026000799 or AO090102000339;AO090005000456;AO090102000340 or AO090103000283.
- oleoyl-[acp] + NADH + oxygen => linolenoyl-[acp] + 2 H2O + NAD(+) in the cytoplasm. Oleate delta-12 desaturase (EC 1.14.19.3), encoded by AO090010000714 or AO090001000224.
- linolenoyl-[acp] + H2O => linoleate + acyl-carrier protein in the cytoplasm. Acetyl coenzyme A-acyl-carrier-protein transacylase (EC 3.1.2.14), encoded by AO090011000040 or AO090124000084.
- linolenoyl-[acp] + H2O => octadecatrienoic acid + acyl-carrier protein in the cytoplasm. Acetyl coenzyme A-acyl-carrier-protein transacylase (EC 3.1.2.14), encoded by AO090011000040 or AO090124000084.
- oleoyl-[acp] + H2O => oleic acid + acyl-carrier protein in the cytoplasm. Acetyl coenzyme A-acyl-carrier-protein transacylase (EC 3.1.2.14), encoded by AO090011000040 or AO090124000084.
- stearoyl-[acp] + H2O => stearate + acyl-carrier protein in the cytoplasm. Acetyl coenzyme A-acyl-carrier-protein transacylase (EC 3.1.2.14), encoded by AO090011000040 or AO090124000084.
- palmitoyl-[acp] + NADH + oxygen => hexadecenoyl-[acp] + 2 H2O + NAD(+) in the cytoplasm. Stearoyl-CoA 9-desaturase (EC 1.14.19.1), encoded by AO090026000797;AO090026000799 or AO090102000339;AO090005000456;AO090102000340 or AO090103000283.
- hexadecenoyl-[acp] + NADH + oxygen => hexadecadienoyl-[acp] + 2 H2O + NAD(+) in the cytoplasm. Oleate delta-12 desaturase (EC 1.14.19.3), encoded by AO090010000714 or AO090001000224.
- hexadecadienoyl-[acp] + H2O => hexadecadienoate + acyl-carrier protein in the cytoplasm. Acetyl coenzyme A-acyl-carrier-protein transacylase (EC 3.1.2.14), encoded by AO090011000040 or AO090124000084.
- hexadecenoyl-[acp] + H2O => hexadecenoate + acyl-carrier protein in the cytoplasm. Acetyl coenzyme A-acyl-carrier-protein transacylase (EC 3.1.2.14), encoded by AO090011000040 or AO090124000084.
- palmitoyl-[acp] + H2O => palmitate + acyl-carrier protein in the cytoplasm. Acetyl coenzyme A-acyl-carrier-protein transacylase (EC 3.1.2.14), encoded by AO090011000040 or AO090124000084.
- myristoyl-[acp] + H2O => myristate + acyl-carrier protein in the cytoplasm. Acetyl coenzyme A-acyl-carrier-protein transacylase (EC 3.1.2.14), encoded by AO090011000040 or AO090124000084.
- lauroyl-[acp] + H2O => laurate + acyl-carrier protein in the cytoplasm. Acetyl coenzyme A-acyl-carrier-protein transacylase (EC 3.1.2.14), encoded by AO090011000040 or AO090124000084.
- decanoyl-[acp] + H2O => decanoate + acyl-carrier protein in the cytoplasm. Acetyl coenzyme A-acyl-carrier-protein transacylase (EC 3.1.2.14), encoded by AO090011000040 or AO090124000084.
- octanoyl-[acp] + H2O => octanoate + acyl-carrier protein in the cytoplasm. Acetyl coenzyme A-acyl-carrier-protein transacylase (EC 3.1.2.14), encoded by AO090011000040 or AO090124000084.
- hexanoyl-[acp] + H2O => hexanoate + acyl-carrier protein in the cytoplasm. Acetyl coenzyme A-acyl-carrier-protein transacylase (EC 3.1.2.14), encoded by AO090011000040 or AO090124000084.
- butyryl-[acp] + H2O => butyrate + acyl-carrier protein in the cytoplasm. Acetyl coenzyme A-acyl-carrier-protein transacylase (EC 3.1.2.14), encoded by AO090011000040 or AO090124000084.
- 3-hydroxybutyryl-[acp] => trans-but-2-enoyl-[acp] + H2O in the cytoplasm. (3R)-3-hydroxybutanoyl-[acyl-carrier-protein] hydro-lyase (EC 2.3.1.-, 2.3.1.85, 2.3.1.86, 4.2.1.59), encoded by cluster_109 or cluster_119 or cluster_159 or cluster_22 or cluster_385 or cluster_46 or cluster_844 or cluster_96. Added from OtherAsp via addRxnsAndMets()
- ATP + holo-[carboxylase] + CO2 => ADP + carboxybiotin-carboxyl-carrier protein + phosphate in the cytoplasm. Biotin carboxylase (EC 6.3.4.14), encoded by AO090011000838.
- acetyl-CoA + 2n C00005 + 2n C00080 + n C00083 => Long-chain fatty acid + (n+1) C00010 + 2n C00006 + n C00001 + n C00011 in the cytoplasm. acyl-CoA:malonyl-CoA C-acyltransferase(decarboxylating, oxoacyl- and enoyl-reducing and thioester-hydrolysing) (EC 2.3.1.85), encoded by cluster_109 or cluster_119 or cluster_159 or cluster_22 or cluster_46 or cluster_844 or cluster_96. Added from OtherAsp via addRxnsAndMets()
- acetyl-CoA + 2n C00005 + 4n C00080 + n C00083 => long-chain acyl-CoAs + 2n C00006 + n C00001 + n C00010 + n C00011 in the cytoplasm. acyl-CoA:malonyl-CoA C-acyltransferase(decarboxylating, oxoacyl- and enoyl-reducing) (EC 2.3.1.86), encoded by cluster_385. Added from OtherAsp via addRxnsAndMets()
- NADPH + 3-oxostearoyl-[acp] <=> NADP(+) + 3-hydroxystearoyl-[acp] in the peroxisome. OtherAsp_R07763_EXP_3_Peroxisome (EC 1.1.1.100, 2.3.1.-), encoded by cluster_13789. Added from OtherAsp via addRxnsAndMets()
- NADP(+) + 3-hydroxybutyryl-[acp] <=> NADPH + Acetoacetyl-[acp] in the peroxisome. (3R)-3-hydroxybutanoyl-[acyl-carrier protein]:NADP+ oxidoreductase (EC 1.1.1.100, 1.1.1.-, 2.3.1.85, 2.3.1.86), encoded by cluster_13789. Added from OtherAsp via addRxnsAndMets()
- NADP(+) + 3-hydroxydecanoyl-[acp] <=> NADPH + 3-oxodecanoyl-[acp] in the peroxisome. (3R)-3-hydroxydecanoyl-[acyl-carrier-protein]:NADP+ oxidoreductase (EC 1.1.1.100, 1.1.1.-, 2.3.1.85, 2.3.1.86), encoded by cluster_13789. Added from OtherAsp via addRxnsAndMets()
- NADP(+) + 3-hydroxyoctanoyl-[acp] <=> NADPH + 3-oxooctanoyl-[acp] in the peroxisome. (3R)-3-hydroxyoctanoyl-[acyl-carrier-protein]:NADP+ oxidoreductase (EC 1.1.1.100, 1.1.1.-, 2.3.1.85, 2.3.1.86), encoded by cluster_13789. Added from OtherAsp via addRxnsAndMets()
- NADP(+) + 3-hydroxypalmitoyl-[acp] <=> NADPH + 3-oxopalmitoyl-[acp] in the peroxisome. (3R)-3-hydroxypalmitoyl-[acyl-carrier-protein]:NADP+ oxidoreductase (EC 1.1.1.100, 1.1.1.-, 2.3.1.85, 2.3.1.86), encoded by cluster_13789. Added from OtherAsp via addRxnsAndMets()
- NADP(+) + 3-hydroxymyristoyl-[acp] <=> NADPH + 3-oxomyristoyl-[acp] in the peroxisome. (3R)-3-hydroxytetradecanoyl-[acyl-carrier-protein]:NADP+ oxidoreductase (EC 1.1.1.100, 1.1.1.-, 2.3.1.85, 2.3.1.86), encoded by cluster_13789. Added from OtherAsp via addRxnsAndMets()
- NADP(+) + 3-hydroxyhexanoyl-[acp] <=> NADPH + 3-oxohexanoyl-[acp] in the peroxisome. (3R)-3-hydroxyhexanoyl-[acyl-carrier-protein]:NADP+ oxidoreductase (EC 1.1.1.100, 1.1.1.-, 2.3.1.85, 2.3.1.86), encoded by cluster_13789. Added from OtherAsp via addRxnsAndMets()
- NADP(+) + 3-hydroxylauroyl-[acp] <=> NADPH + 3-oxolauroyl-[acp] in the peroxisome. (3R)-3-hydroxydodecanoyl-[acyl-carrier-protein]:NADP+ oxidoreductase (EC 1.1.1.100, 1.1.1.-, 2.3.1.85, 2.3.1.86), encoded by cluster_13789. Added from OtherAsp via addRxnsAndMets()
- NADPH + 3-oxostearoyl-[acp] <=> NADP(+) + 3-hydroxystearoyl-[acp] in the extracellular. OtherAsp_R07763_EXP_5_Extracellular (EC 1.1.1.100, 2.3.1.-), encoded by cluster_12797. Added from OtherAsp via addRxnsAndMets()
- NADP(+) + 3-hydroxybutyryl-[acp] <=> NADPH + Acetoacetyl-[acp] in the extracellular. (3R)-3-hydroxybutanoyl-[acyl-carrier protein]:NADP+ oxidoreductase (EC 1.1.1.100, 1.1.1.-, 2.3.1.85, 2.3.1.86), encoded by cluster_12797. Added from OtherAsp via addRxnsAndMets()
- NADP(+) + 3-hydroxydecanoyl-[acp] <=> NADPH + 3-oxodecanoyl-[acp] in the extracellular. (3R)-3-hydroxydecanoyl-[acyl-carrier-protein]:NADP+ oxidoreductase (EC 1.1.1.100, 1.1.1.-, 2.3.1.85, 2.3.1.86), encoded by cluster_12797. Added from OtherAsp via addRxnsAndMets()
- NADP(+) + 3-hydroxyoctanoyl-[acp] <=> NADPH + 3-oxooctanoyl-[acp] in the extracellular. (3R)-3-hydroxyoctanoyl-[acyl-carrier-protein]:NADP+ oxidoreductase (EC 1.1.1.100, 1.1.1.-, 2.3.1.85, 2.3.1.86), encoded by cluster_12797. Added from OtherAsp via addRxnsAndMets()
- NADP(+) + 3-hydroxypalmitoyl-[acp] <=> NADPH + 3-oxopalmitoyl-[acp] in the extracellular. (3R)-3-hydroxypalmitoyl-[acyl-carrier-protein]:NADP+ oxidoreductase (EC 1.1.1.100, 1.1.1.-, 2.3.1.85, 2.3.1.86), encoded by cluster_12797. Added from OtherAsp via addRxnsAndMets()
- NADP(+) + 3-hydroxymyristoyl-[acp] <=> NADPH + 3-oxomyristoyl-[acp] in the extracellular. (3R)-3-hydroxytetradecanoyl-[acyl-carrier-protein]:NADP+ oxidoreductase (EC 1.1.1.100, 1.1.1.-, 2.3.1.85, 2.3.1.86), encoded by cluster_12797. Added from OtherAsp via addRxnsAndMets()
- NADP(+) + 3-hydroxyhexanoyl-[acp] <=> NADPH + 3-oxohexanoyl-[acp] in the extracellular. (3R)-3-hydroxyhexanoyl-[acyl-carrier-protein]:NADP+ oxidoreductase (EC 1.1.1.100, 1.1.1.-, 2.3.1.85, 2.3.1.86), encoded by cluster_12797. Added from OtherAsp via addRxnsAndMets()
- NADP(+) + 3-hydroxylauroyl-[acp] <=> NADPH + 3-oxolauroyl-[acp] in the extracellular. (3R)-3-hydroxydodecanoyl-[acyl-carrier-protein]:NADP+ oxidoreductase (EC 1.1.1.100, 1.1.1.-, 2.3.1.85, 2.3.1.86), encoded by cluster_12797. Added from OtherAsp via addRxnsAndMets()

Subsystem: Fatty acid biosynthesis